Pathway: Novobiocin biosynthesis - Staphylococcus piscifermentans
KEGG pathway spic00401
Organism: Staphylococcus piscifermentans (Prokaryotes > Bacteria > Bacilli > Staphylococcus)
Derived from the reference map by orthology, which does not show that the pathway is active here.
Only part of this genome's gene assignments is listed here.
Class: Metabolism > Biosynthesis of other secondary metabolites

Reactions:
- L-Tyrosine <=> 3-(4-Hydroxyphenyl)pyruvate. L-Tyrosine + 2-Oxoglutarate <=> 3-(4-Hydroxyphenyl)pyruvate + L-Glutamate (R00734, EC 2.6.1.9). Catalysed by histidinol-phosphate aminotransferase: hisC_1 (SAMEA4384060_1931), hisC_2 (SAMEA4384060_2147).
- Prephenate => 3-(4-Hydroxyphenyl)pyruvate. Prephenate + NAD+ <=> 3-(4-Hydroxyphenyl)pyruvate + CO2 + NADH + H+ (R01728, EC 1.3.1.12). Catalysed by prephenate dehydrogenase: tyrA (SAMEA4384060_1568).
